CTP biosynthesis via salvage pathway in Longicatena caecimuris

Class: Pyrimidine metabolism. Proteins placed by automatic annotation (unreviewed entries).

Sub-pathway: CTP from cytidine
Step 1 of 3: uridine/cytidine kinase (EC 2.7.1.48). Genes: udk (EDD61_101315, A0A4R3TMK7)
  uridine + ATP = UMP + ADP + H(+) [RHEA:16825]
  cytidine + ATP = CMP + ADP + H(+) [RHEA:24674]
